A KEGG organism pathway
Organism: Pedobacter paludisoli MW01-1-1 (Prokaryotes > Bacteria > Bacteroidota > Sphingobacteriales)
The steps and any description are KEGG's general ones. This genome's genes are matched to them by orthology.
Only part of this genome's gene assignments is listed here.

## Reactions
* Glycine => Ammonia. Glycine + Tetrahydrofolate + NAD+ <=> 5,10-Methylenetetrahydrofolate + Ammonia + CO2 + NADH + H+ (R01221, EC 1.4.1.27). Catalysed by dihydrolipoyl dehydrogenase: lpdA (ACJVDK_02085), lpdA (ACJVDK_10420); glycine cleavage system T protein (aminomethyltransferase): gcvT (ACJVDK_10565).
* Acetate => Acetyl-CoA. ATP + Acetate + CoA <=> AMP + Diphosphate + Acetyl-CoA (R00235, EC 6.2.1.1). Catalysed by acetyl-CoA synthetase: acs (ACJVDK_09695).
* N-Formylderivatives => Formate. 10-Formyltetrahydrofolate + H2O <=> Formate + Tetrahydrofolate (R00944, EC 3.5.1.10). Catalysed by formyltetrahydrofolate deformylase: purU (ACJVDK_13630).

Name of this pathway: Glyoxylate and dicarboxylate metabolism - Pedobacter paludisoli MW01-1-1
KEGG pathway pedm00630
Class: Metabolism > Carbohydrate metabolism
